# Protein homeostasis > ubiquitin-proteasome system > ubiquitin-fold protein conjugation > UFM conjugation

Organism: Gossypium hirsutum
Source: MapMan bin assignment (PLAZA 5.0)

Protein homeostasis > ubiquitin-proteasome system > ubiquitin-fold protein conjugation > UFM conjugation > ubiquitin-fold protein (UFM) (4):
Gohir.D06G042900, Gohir.D02G081400, Gohir.A02G074200, Gohir.A06G041900

Protein homeostasis > ubiquitin-proteasome system > ubiquitin-fold protein conjugation > UFM conjugation > UFM-activating E1 protein (3):
- Gohir.D12G192000
- Gohir.D07G055650
- Gohir.A12G189600

Protein homeostasis > ubiquitin-proteasome system > ubiquitin-fold protein conjugation > UFM conjugation > UFM-conjugation E2 protein (4):
- Gohir.A05G264075
- Gohir.A06G029400
- Gohir.D05G266500
- Gohir.D06G028400

Protein homeostasis > ubiquitin-proteasome system > ubiquitin-fold protein conjugation > UFM conjugation > UFM-ligase E3 protein (2):
- Gohir.A05G098800
- Gohir.D05G098801

Identifier: 19.2.2.6
Parent bin: Protein homeostasis > ubiquitin-proteasome system > ubiquitin-fold protein conjugation
Child terms with annotated genes: Protein homeostasis > ubiquitin-proteasome system > ubiquitin-fold protein conjugation > UFM conjugation > ubiquitin-fold protein (UFM) (4); Protein homeostasis > ubiquitin-proteasome system > ubiquitin-fold protein conjugation > UFM conjugation > UFM-activating E1 protein (3); Protein homeostasis > ubiquitin-proteasome system > ubiquitin-fold protein conjugation > UFM conjugation > UFM-conjugation E2 protein (4); Protein homeostasis > ubiquitin-proteasome system > ubiquitin-fold protein conjugation > UFM conjugation > UFM-ligase E3 protein (2)
